# Fructose and mannose metabolism - Thermoplasmatales archaeon BRNA1
KEGG pathway tar00051
Organism: Thermoplasmatales archaeon BRNA1 (Prokaryotes > Archaea > Thermoplasmatota > unclassified Thermoplasmatales)
Projected from a reference pathway through KEGG orthologs, so not all of it need apply to this organism.
Only part of this genome's gene assignments is listed here.
Class: Metabolism > Carbohydrate metabolism

Reactions:
* D-Fructose 1,6-bisphosphate => D-Fructose 6-phosphate. D-Fructose 1,6-bisphosphate + H2O <=> D-Fructose 6-phosphate + Orthophosphate (R00762, EC 3.1.3.11). Catalysed by fructose 1,6-bisphosphate aldolase/phosphatase: TALC_00681.
* D-Fructose 1,6-bisphosphate <=> D-Glyceraldehyde 3-phosphate. D-Fructose 1,6-bisphosphate <=> Glycerone phosphate + D-Glyceraldehyde 3-phosphate (R01068, EC 4.1.2.13). Catalysed by fructose 1,6-bisphosphate aldolase/phosphatase: TALC_00681; fructose-bisphosphate aldolase / 2-amino-3,7-dideoxy-D-threo-hept-6-ulosonate synthase: TALC_00670.
* D-Fructose 1-phosphate <=> Glycerone phosphate + D-Glyceraldehyde (R02568, EC 4.1.2.13). Catalysed by fructose 1,6-bisphosphate aldolase/phosphatase: TALC_00681; fructose-bisphosphate aldolase / 2-amino-3,7-dideoxy-D-threo-hept-6-ulosonate synthase: TALC_00670.
